Pathway: Folate biosynthesis - Chiloscyllium plagiosum (whitespotted bambooshark)
KEGG pathway cpla00790
Organism: Chiloscyllium plagiosum (whitespotted bambooshark) (Eukaryotes > Animals > other Vertebrates > Cartilaginous fishes)
Genes are placed on KEGG's reference pathway by orthology. The organism may not use every step.
Class: Metabolism > Metabolism of cofactors and vitamins

Tetrahydrobiopterin biosynthesis, GTP => BH4 (module M00842, complete in this genome)
(1) GTP => Formamidopyrimidine nucleoside triphosphate. GTP + H2O <=> Formamidopyrimidine nucleoside triphosphate (R00428, EC 3.5.4.16). Catalysed by GTP cyclohydrolase IA: gch1 (122553618), gch2 (122552752).
(2) Formamidopyrimidine nucleoside triphosphate => 2,5-Diaminopyrimidine nucleoside triphosphate. Formamidopyrimidine nucleoside triphosphate + H2O <=> 2,5-Diaminopyrimidine nucleoside triphosphate + Formate (R05046, EC 3.5.4.16). Catalysed by GTP cyclohydrolase IA: gch1, gch2.
(3) 2,5-Diaminopyrimidine nucleoside triphosphate <=> 2,5-Diamino-6-(5'-triphosphoryl-3',4'-trihydroxy-2'-oxopentyl)-amino-4-oxopyrimidine (R05048, EC 3.5.4.16). Catalysed by GTP cyclohydrolase IA: gch1, gch2.
(4) 2,5-Diamino-6-(5'-triphosphoryl-3',4'-trihydroxy-2'-oxopentyl)-amino-4-oxopyrimidine => 7,8-Dihydroneopterin 3'-triphosphate. 7,8-Dihydroneopterin 3'-triphosphate + H2O <=> 2,5-Diamino-6-(5'-triphosphoryl-3',4'-trihydroxy-2'-oxopentyl)-amino-4-oxopyrimidine (R04639, EC 3.5.4.16). Catalysed by GTP cyclohydrolase IA: gch1, gch2.
(5) 7,8-Dihydroneopterin 3'-triphosphate => 6-Pyruvoyltetrahydropterin. 7,8-Dihydroneopterin 3'-triphosphate <=> 6-Pyruvoyltetrahydropterin + Triphosphate (R04286, EC 4.2.3.12). Catalysed by 6-pyruvoyltetrahydropterin/6-carboxytetrahydropterin synthase: pts (122562021).
(6) 6-Pyruvoyltetrahydropterin => Tetrahydrobiopterin. Tetrahydrobiopterin + 2 NADP+ <=> 6-Pyruvoyltetrahydropterin + 2 NADPH + 2 H+ (R08208, EC 1.1.1.153). Catalysed by sepiapterin reductase: 122554146.

Molybdenum cofactor biosynthesis, GTP => molybdenum cofactor (module M00880, complete in this genome)
(1) GTP => (8S)-3',8-Cyclo-7,8-dihydroguanosine 5'-triphosphate. GTP + S-Adenosyl-L-methionine + Reduced acceptor <=> (8S)-3',8-Cyclo-7,8-dihydroguanosine 5'-triphosphate + 5'-Deoxyadenosine + L-Methionine + Acceptor (R09394, EC 4.1.99.22). Catalysed by GTP 3',8-cyclase / cyclic pyranopterin monophosphate synthase: mocs1 (122547327).
(2) (8S)-3',8-Cyclo-7,8-dihydroguanosine 5'-triphosphate => Precursor Z. (8S)-3',8-Cyclo-7,8-dihydroguanosine 5'-triphosphate + H2O <=> Precursor Z + Diphosphate (R11372, EC 4.6.1.17). Catalysed by GTP 3',8-cyclase / cyclic pyranopterin monophosphate synthase: mocs1.
(3) Precursor Z => Molybdopterin. Precursor Z + 2 Thiocarboxy-[sulfur-carrier protein] <=> Molybdopterin + 2 Sulfur-carrier protein (R09395, EC 2.8.1.12). Catalysed by molybdopterin synthase catalytic subunit: 122549100.
(4) Molybdopterin => Adenylated molybdopterin. ATP + Molybdopterin <=> Diphosphate + Adenylated molybdopterin (R09726, EC 2.7.7.75). Catalysed by gephyrin: 122553706.
(5) Adenylated molybdopterin => Molybdoenzyme molybdenum cofactor. Adenylated molybdopterin + Molybdate <=> Molybdoenzyme molybdenum cofactor + AMP + H2O (R09735, EC 2.10.1.1). Catalysed by gephyrin: 122553706.

Tetrahydrofolate biosynthesis, GTP => THF (module M00126, partly present)
(1) GTP => Formamidopyrimidine nucleoside triphosphate. Reaction R00428 (gch1, gch2), as in step 1 of module M00842.
(2) Formamidopyrimidine nucleoside triphosphate => 2,5-Diaminopyrimidine nucleoside triphosphate. Reaction R05046 (gch1, gch2), as in step 2 of module M00842.
(3) 2,5-Diaminopyrimidine nucleoside triphosphate => 2,5-Diamino-6-(5'-triphosphoryl-3',4'-trihydroxy-2'-oxopentyl)-amino-4-oxopyrimidine. Reaction R05048 (gch1, gch2), as in step 3 of module M00842.
(4) 2,5-Diamino-6-(5'-triphosphoryl-3',4'-trihydroxy-2'-oxopentyl)-amino-4-oxopyrimidine => 7,8-Dihydroneopterin 3'-triphosphate. Reaction R04639 (gch1, gch2), as in step 4 of module M00842.
(5) 7,8-Dihydroneopterin 3'-triphosphate => Dihydroneopterin phosphate. Reaction R04638. No gene is listed for this step.
(6) Dihydroneopterin phosphate => 7,8-Dihydroneopterin. Reaction R04621. No gene is listed for this step.
* Alternative to steps 5-6: 7,8-Dihydroneopterin 3'-triphosphate => 7,8-Dihydroneopterin. 7,8-Dihydroneopterin 3'-triphosphate + 3 H2O <=> 7,8-Dihydroneopterin + 3 Orthophosphate (R04620, EC 3.1.3.1). Catalysed by alkaline phosphatase: 122555968, alpl (122540199).
(7) 7,8-Dihydroneopterin => 6-(Hydroxymethyl)-7,8-dihydropterin. Reaction R03504. No gene is listed for this step.
(8) 6-(Hydroxymethyl)-7,8-dihydropterin => 6-Hydroxymethyl-7,8-dihydropterin diphosphate. Reaction R03503. No gene is listed for this step.
(9) From the product of step 7: 6-(Hydroxymethyl)-7,8-dihydropterin => Dihydropteroate. Reaction R03066. No gene is listed for this step.
(10) From the product of step 8: 6-Hydroxymethyl-7,8-dihydropterin diphosphate => Dihydropteroate. Reaction R03067. No gene is listed for this step.
(11) Dihydropteroate => Dihydrofolate. ATP + Dihydropteroate + L-Glutamate <=> ADP + Orthophosphate + Dihydrofolate (R02237, EC 6.3.2.17). Catalysed by folylpolyglutamate synthase: fpgs (122564915).
(12) Dihydrofolate <=> Tetrahydrofolate. Tetrahydrofolate + NAD+ <=> Dihydrofolate + NADH + H+ (R00936, EC 1.5.1.3). Catalysed by dihydrofolate reductase: dhfr (122559037), 122559801. Alternatively: Tetrahydrofolate + NADP+ <=> Dihydrofolate + NADPH + H+ (R00939, EC 1.5.1.3). Catalysed by dihydrofolate reductase: dhfr, 122559801.

Further reactions
* 7,8-Dihydroneopterin 3'-triphosphate => 6-Carboxy-5,6,7,8-tetrahydropterin. 7,8-Dihydroneopterin 3'-triphosphate + H2O <=> 6-Carboxy-5,6,7,8-tetrahydropterin + Acetaldehyde + Triphosphate (R09959, EC 4.1.2.50). Catalysed by 6-pyruvoyltetrahydropterin/6-carboxytetrahydropterin synthase: pts.
* Dihydrofolate <=> Folate. Dihydrofolate + NAD+ <=> Folate + NADH + H+ (R02235, EC 1.5.1.3). Catalysed by dihydrofolate reductase: dhfr, 122559801.
* Folate => Tetrahydrofolate. Tetrahydrofolate + 2 NAD+ <=> Folate + 2 NADH + 2 H+ (R00937, EC 1.5.1.3). Catalysed by dihydrofolate reductase: dhfr, 122559801.
* Tetrahydrofolate <=> THF-L-glutamate. ATP + Tetrahydrofolate + L-Glutamate <=> ADP + Orthophosphate + THF-L-glutamate (R00942, EC 6.3.2.17). Catalysed by folylpolyglutamate synthase: fpgs.
* Folate => Tetrahydrofolate. Tetrahydrofolate + 2 NADP+ <=> Folate + 2 NADPH + 2 H+ (R00940, EC 1.5.1.3). Catalysed by dihydrofolate reductase: dhfr, 122559801.
* Dihydrofolate <=> Folate. Dihydrofolate + NADP+ <=> Folate + NADPH + H+ (R02236, EC 1.5.1.3). Catalysed by dihydrofolate reductase: dhfr, 122559801.
* 6-Pyruvoyltetrahydropterin => 6-Lactoyl-5,6,7,8-tetrahydropterin. 6-Lactoyl-5,6,7,8-tetrahydropterin + NADP+ <=> 6-Pyruvoyltetrahydropterin + NADPH + H+ (R04285, EC 1.1.1.184, 1.1.1.21). Catalysed by aldehyde reductase: 122559454; carbonyl reductase 1: cbr1 (122555345).
* 6-Lactoyl-5,6,7,8-tetrahydropterin => Tetrahydrobiopterin. Tetrahydrobiopterin + NADP+ <=> 6-Lactoyl-5,6,7,8-tetrahydropterin + NADPH + H+ (R01813, EC 1.1.1.153). Catalysed by sepiapterin reductase: 122554146.
* Tetrahydrobiopterin => 4a-Hydroxytetrahydrobiopterin. L-Phenylalanine + Tetrahydrobiopterin + Oxygen <=> L-Tyrosine + 4a-Hydroxytetrahydrobiopterin (R07211, EC 1.14.16.1). Catalysed by phenylalanine-4-hydroxylase: pah (122559346).
* 4a-Hydroxytetrahydrobiopterin => Dihydrobiopterin. 4a-Hydroxytetrahydrobiopterin <=> Dihydrobiopterin + H2O (R04734, EC 4.2.1.96). Catalysed by 4a-hydroxytetrahydrobiopterin dehydratase: 122556597, pcbd1 (122541930).
* Dihydrobiopterin <=> Tetrahydrobiopterin. Dihydrobiopterin + NADH + H+ <=> Tetrahydrobiopterin + NAD+ (R01793, EC 1.5.1.34). Catalysed by dihydropteridine reductase: 122551834.
* Tetrahydrobiopterin => 4a-Hydroxytetrahydrobiopterin. L-Tyrosine + Tetrahydrobiopterin + Oxygen <=> 3,4-Dihydroxy-L-phenylalanine + 4a-Hydroxytetrahydrobiopterin (R07212, EC 1.14.16.2). Catalysed by tyrosine 3-monooxygenase: th (122557926), th2 (122559408).
* Tetrahydrobiopterin => 4a-Hydroxytetrahydrobiopterin. L-Tryptophan + Tetrahydrobiopterin + Oxygen <=> 5-Hydroxy-L-tryptophan + 4a-Hydroxytetrahydrobiopterin (R07213, EC 1.14.16.4). Catalysed by tryptophan 5-monooxygenase: tph1a (122557902), 122559755.
* Dihydrobiopterin <=> Tetrahydrobiopterin. Dihydrobiopterin + NADPH + H+ <=> Tetrahydrobiopterin + NADP+ (R01794, EC 1.5.1.34). Catalysed by dihydropteridine reductase: 122551834.
* 7,8-Dihydrobiopterin => Tetrahydrobiopterin. Tetrahydrobiopterin + NADP+ <=> 7,8-Dihydrobiopterin + NADPH + H+ (R11765, EC 1.5.1.3). Catalysed by dihydrofolate reductase: dhfr, 122559801.
* Sepiapterin => 7,8-Dihydrobiopterin. 7,8-Dihydrobiopterin + NADP+ <=> Sepiapterin + NADPH + H+ (R02975, EC 1.1.1.153, 1.1.1.184). Catalysed by sepiapterin reductase: 122554146; carbonyl reductase 1: cbr1.
* 6-Pyruvoyltetrahydropterin => 6-(1'-Hydroxy-2'-oxopropyl)-tetrahydropterin. 6-(1'-Hydroxy-2'-oxopropyl)-tetrahydropterin + NADP+ <=> 6-Pyruvoyltetrahydropterin + NADPH + H+ (R11763, EC 1.1.1.153, 1.1.1.213). Catalysed by sepiapterin reductase: 122554146; aldo-keto reductase family 1 member C3: 122559456.
* 6-(1'-Hydroxy-2'-oxopropyl)-tetrahydropterin => Tetrahydrobiopterin. Tetrahydrobiopterin + NADP+ <=> 6-(1'-Hydroxy-2'-oxopropyl)-tetrahydropterin + NADPH + H+ (R11764, EC 1.1.1.21). Catalysed by aldehyde reductase: 122559454.
* Molybdoenzyme molybdenum cofactor => Thio-molybdenum cofactor. Molybdoenzyme molybdenum cofactor + L-Cysteine + Reduced acceptor + H+ <=> Thio-molybdenum cofactor + L-Alanine + H2O + Acceptor (R11583, EC 2.8.1.9). Catalysed by molybdenum cofactor sulfurtransferase: mocos (122549890).
* THF-polyglutamate <=> THF-polyglutamate. ATP + THF-polyglutamate(n) + L-Glutamate <=> ADP + Orthophosphate + THF-polyglutamate(n+1) (R04241, EC 6.3.2.17). Catalysed by folylpolyglutamate synthase: fpgs.
* THF-polyglutamate => Tetrahydrofolate. THF-polyglutamate + (n-1) H2O <=> Tetrahydrofolate + (n-1) L-Glutamate (R04242, EC 3.4.19.9). Catalysed by gamma-glutamyl hydrolase: 122561264, ggh (122549453), 122549454, 122543091.

Compounds on the reference map, across all species
GTP; Tetrahydrofolate; 5-Phospho-alpha-D-ribose 1-diphosphate; 4-Hydroxybenzoate; Chorismate; Glycolaldehyde; Dihydrobiopterin; Tetrahydrobiopterin; Dihydrofolate; Folate; 4-Aminobenzoate; Sepiapterin; Dihydropteroate; 5,6,7,8-Tetrahydromethanopterin; 6-(Hydroxymethyl)-7,8-dihydropterin; 2,5-Diamino-6-(5-phospho-D-ribosylamino)pyrimidin-4(3H)-one; Pyrimidodiazepine; 7,8-Dihydrobiopterin; THF-polyglutamate; 6-Pyruvoyltetrahydropterin; 6-Lactoyl-5,6,7,8-tetrahydropterin; 6-Hydroxymethyl-7,8-dihydropterin diphosphate; 7,8-Dihydroneopterin; 7,8-Dihydroneopterin 3'-triphosphate; Formamidopyrimidine nucleoside triphosphate; 2,5-Diaminopyrimidine nucleoside triphosphate; Molybdopterin; Dihydroneopterin phosphate; Neopterin; 7,8-Dihydromethanopterin; 2,5-Diamino-6-(5'-triphosphoryl-3',4'-trihydroxy-2'-oxopentyl)-amino-4-oxopyrimidine; Biopterin; THF-L-glutamate; 4-Amino-4-deoxychorismate; 4a-Hydroxytetrahydrobiopterin; 7-Cyano-7-carbaguanine; 7-Aminomethyl-7-carbaguanine; Molybdoenzyme molybdenum cofactor; Precursor Z; Tetrahydrosarcinapterin; Adenylated molybdopterin; Guanylyl molybdenum cofactor; 6-Carboxy-5,6,7,8-tetrahydropterin; 7-Carboxy-7-carbaguanine; L-threo-Tetrahydrobiopterin; 4-(beta-D-Ribofuranosyl)aniline 5'-phosphate; N-[(7,8-Dihydropterin-6-yl)methyl]-4-(beta-D-ribofuranosyl)aniline 5'-phosphate; 7,8-Dihydroneopterin 2'-phosphate; 7,8-Dihydroneopterin 2',3'-cyclic phosphate; 5,6,7,8-Tetrahydromonapterin; 7,8-Dihydromonapterin; 7,8-Dihydroxanthopterin; 7,8-Dihydromonapterin 3'-triphosphate; 4-(beta-D-Ribofuranosyl)phenol 5'-phosphate; (8S)-3',8-Cyclo-7,8-dihydroguanosine 5'-triphosphate; Cytidylyl molybdenum cofactor; Thio-molybdenum cofactor; 6-(1'-Hydroxy-2'-oxopropyl)-tetrahydropterin

Modules complete in this genome
* Tetrahydrobiopterin biosynthesis, GTP => BH4 (M00842)
* Molybdenum cofactor biosynthesis, GTP => molybdenum cofactor (M00880)

Related pathways
* Purine metabolism; Phenylalanine, tyrosine and tryptophan biosynthesis; One carbon pool by folate
